Organism: Sylvia borin. Proteins placed by automatic annotation (unreviewed entries).

Sub-pathway: XMP from IMP
Step 1 of 1: IMP dehydrogenase (EC 1.1.1.205). Genes: Impdh2 (SYLBOR_R10223, A0A7L1EYK3)
  IMP + NAD(+) + H2O = XMP + NADH + H(+) [RHEA:11708]

Pathway: XMP biosynthesis via de novo pathway (purine metabolism) in Sylvia borin.
